Streptococcus oralis CCUG 53468

Carbohydrate-active enzymes of this genome, by CAZy family (locus or protein name [GenBank protein]).
Taxonomy ID: 1303
Lineage: cellular organisms; Bacteria; Bacillati; Bacillota; Bacilli; Lactobacillales; Streptococcaceae; Streptococcus
Glycoside Hydrolases (GH) in 35 proteins; GlycosylTransferases (GT) in 25 proteins; Polysaccharide Lyases (PL) in 2 proteins; Carbohydrate Esterases (CE) in 3 proteins; Carbohydrate-Binding Modules (CBM) in 15 proteins

GH1 (3): DG474_08625 [UTX67181.1]; DG474_05495 (LacG) [UTX66596.1]; DG474_06895 [UTX66857.1]
GH2+CBM71+CBM71 (1): DG474_06685 [UTX66820.1]
GH8 (1): DG474_03395 [UTX66202.1]
GH13 (3): DG474_08290 [UTX67117.1]; DG474_02335 (GtfA) [UTX66010.1]; DG474_03890 [UTX66294.1]
GH20 (1): DG474_09340 [UTX67322.1]
GH20+GH20 (1): DG474_00285 [UTX65679.1]
GH23 (1): DG474_05330 [UTX66565.1]
GH25 (1): DG474_05620 [UTX66619.1]
GH29 (2): DG474_01700 [UTX65909.1]; DG474_09370 [UTX67328.1]
GH32 (1): DG474_07650 [UTX66993.1]
GH35 (1): DG474_00295 [UTX65681.1]
GH36 (1): DG474_02315 [UTX66006.1]
GH38 (1): DG474_09350 [UTX67324.1]
GH70 (1): DG474_06650 [UTX66813.1]
GH73 (1): DG474_06080 [UTX66705.1]
GH77 (1): DG474_00580 (MalQ) [UTX65732.1]
GH84+CBM32+CBM32 (1): DG474_06680 [UTX66819.1]
GH88 (1): DG474_01740 [UTX65917.1]
GH92 (1): DG474_09365 [UTX67327.1]
GH95 (1): DG474_01815 [UTX65932.1]
GH101+CBM32 (1): DG474_08180 [UTX67096.1]
GH125 (1): DG474_09360 [UTX67326.1]
GT2 (6): DG474_03955 [UTX66306.1]; DG474_04900 [UTX66485.1]; DG474_09275 [UTX67309.1]; DG474_08225 [UTX67105.1]; DG474_03185 [UTX66162.1]; DG474_03390 [UTX66201.1]
GT4 (5): DG474_05850 [UTX66661.1]; DG474_07835 (GtfA) [UTX67028.1]; DG474_08240 [UTX67108.1]; DG474_08245 [UTX67109.1]; DG474_05855 [UTX67432.1]
GT5 (1): DG474_04865 [UTX66478.1]
GT8 (3): DG474_07830 (GtfB) [UTX67027.1]; DG474_07865 [UTX67034.1]; DG474_07870 [UTX67035.1]
GT28 (1): DG474_07025 [UTX66882.1]
GT35 (1): DG474_00585 [UTX65733.1]
GT51 (3): DG474_08170 [UTX67094.1]; DG474_00600 [UTX65736.1]; DG474_00930 [UTX65784.1]
GT113 (1): DG474_08205 [UTX67101.1]
GT119 (2): DG474_06665 [UTX66816.1]; DG474_05895 [UTX66669.1]
GT121 (1): DG474_02340 [UTX67407.1]
GT125 (1): DG474_08220 [UTX67104.1]
PL8 (1): DG474_01710 [UTX65911.1]
PL12 (1): DG474_01765 [UTX65922.1]
CE4 (1): DG474_06630 [UTX66809.1]
CE7 (1): DG474_02870 [UTX66105.1]
CE9 (1): DG474_00815 (NagA) [UTX65761.1]
CBM32+GH20+CBM32+GH84+CBM32+CBM32 (1): DG474_08175 [UTX67095.1]
CBM32+GH85 (1): DG474_01905 [UTX65950.1]
CBM34+GH13 (1): DG474_05180 [UTX66538.1]
CBM40+GH33 (1): DG474_02875 [UTX67415.1]
CBM41+CBM41+CBM48+GH13 (1): DG474_08560 [UTX67169.1]
CBM41+CBM48+GH13 (1): DG474_04840 (PulA) [UTX66473.1]
CBM48+GH13 (1): DG474_04850 [UTX66475.1]
CBM50 (3): DG474_09245 [UTX67303.1]; DG474_00785 [UTX65755.1]; DG474_07355 [UTX66942.1]